hereditary systemic amyloidosis 3
Mus musculus, Rat Genome Database disease ontology annotations

An amyloidosis that is characterized by a wide clinical spectrum including amyloid neuropathy, nephropathy, hepatopathy, and cardiomyopathy. Amyloid deposition occurs in various other tissues, including skin, larynx (resulting in hoarseness), and testis (resulting in infertility). Caused by heterozygous mutation in the APOA1 gene on chromosome 11q23.

Identifier: DOID:9009443
Synonyms: AMYLD3; AMYLOIDOSIS, HEREDITARY SYSTEMIC 3; AMYLOIDOSIS, IOWA TYPE; AMYLOIDOSIS, TYPE III; AMYLOIDOSIS, TYPE IV; AMYLOIDOSIS, VAN ALLEN TYPE
Parent terms: is a autosomal dominant disease; is a Familial Amyloid Polyneuropathies
Evidence codes: ISO sequence orthology

Genes annotated directly (1):
- Apoa1 (apolipoprotein A-I): ISO from OMIM; ISO from ClinVar PMID:25741868
